ecModel_batch_improved (Yeast-Species-GEMs, ec_Zygosaccharomyces_rouxii_GEM), a genome-scale metabolic model of Zygosaccharomyces rouxii: subsystems with one or two reactions

- ATP + bicarbonate + urea → ADP + H+ + phosphate + urea-1-carboxylic acid in the cytoplasm. urea carboxylase (EC 3.5.1.54, 6.3.4.6), encoded by C5DXZ3_ZYGRC.
- 3 H+ + H2O + urea-1-carboxylic acid → 2 ammonium + 2 CO2 in the cytoplasm. allophanate hydrolase (EC 3.5.1.54, 6.3.4.6), encoded by C5DXZ3_ZYGRC.
Subsystem: Atrazine degradation

- beta-D-mannosyldiacetylchitobiosyldiphosphodolichol + GDP-alpha-D-mannose → alpha-D-mannosyl-beta-D-mannosyldiacetylchitobiosyldiphosphodolichol + GDP + H+ in the Golgi. alpha 1,2-mannosyltransferase (EC 2.4.1.-), encoded by C5DV55_ZYGRC or C5DXZ6_ZYGRC or ZYRO0F08602g [C5DXX8_ZYGRC] or ZYRO0A02222g [C5DPC5_ZYGRC] or C5E417_ZYGRC.
- GDP-alpha-D-mannose + N,N'-diacetylchitobiosyldiphosphodolichol → beta-D-mannosyldiacetylchitobiosyldiphosphodolichol + GDP in the cytoplasm. beta-1,4 mannosyltransferase (EC 2.4.1.142), encoded by C5DUF7_ZYGRC.
Subsystem: Various types of N-glycan biosynthesis

- beta-D-mannosyldiacetylchitobiosyldiphosphodolichol + GDP-alpha-D-mannose → alpha-D-mannosyl-beta-D-mannosyldiacetylchitobiosyldiphosphodolichol + GDP + H+ in the Golgi. alpha 1,2-mannosyltransferase (EC 2.4.1.-), encoded by C5DV55_ZYGRC or C5DXZ6_ZYGRC or ZYRO0F08602g [C5DXX8_ZYGRC] or ZYRO0A02222g [C5DPC5_ZYGRC] or C5E417_ZYGRC.
- dolichyl D-mannosyl phosphate → dolichyl phosphate + H+ + mannan in the endoplasmic reticulum. dolichyl-phosphate-mannose--protein mannosyltransferase (EC 2.4.1.109), encoded by (C5DVB0_ZYGRC and C5DQ12_ZYGRC) or (C5E0C9_ZYGRC and C5DQ12_ZYGRC) or C5DVB0_ZYGRC or C5DRJ2_ZYGRC or C5E0C9_ZYGRC or C5DQ12_ZYGRC.
Subsystem: Other types of O-glycan biosynthesis

- dolichyl D-mannosyl phosphate → dolichyl phosphate + H+ + mannan in the endoplasmic reticulum. dolichyl-phosphate-mannose--protein mannosyltransferase (EC 2.4.1.109), encoded by (C5DVB0_ZYGRC and C5DQ12_ZYGRC) or (C5E0C9_ZYGRC and C5DQ12_ZYGRC) or C5DVB0_ZYGRC or C5DRJ2_ZYGRC or C5E0C9_ZYGRC or C5DQ12_ZYGRC.
Subsystem: Mannose type O-glycan biosynthesis

- ATP + L-glutamate → ADP + L-gamma-glutamyl phosphate in the cytoplasm. glutamate 5-kinase (EC 2.7.2.11), encoded by C5DU45_ZYGRC.
- H+ + L-gamma-glutamyl phosphate + NADPH → L-glutamic 5-semialdehyde + NADP(+) + phosphate in the cytoplasm. glutamate-5-semialdehyde dehydrogenase (EC 1.2.1.41), encoded by C5DVA5_ZYGRC.
Subsystem: Carbapenem biosynthesis

- hydrogen peroxide [peroxisome] + TRX1 [peroxisome] + 2.9026e-07 prot_C5DVF3 [cytoplasm] + 2.9026e-07 prot_C5DX24 [cytoplasm] → 2 H2O [peroxisome] + TRX1 disulphide [peroxisome]. hydrogen peroxide reductase (thioredoxin) (No1), encoded by ZYRO0F01650g [C5DX24_ZYGRC] and C5DVF3_ZYGRC.
Subsystem: Sulfur relay system